MapMan bin: Carbohydrate metabolism > starch metabolism > biosynthesis > starch branching enzyme
Species: Citrus clementina
Database: MapMan bin assignment (PLAZA 5.0)
Identifier: 3.2.2.5
Parent bin: Carbohydrate metabolism > starch metabolism > biosynthesis

Genes assigned to this bin (3):
- LOC18038088 (1,4-alpha-glucan-branching enzyme 2-2, chloroplastic/amyloplastic)
- LOC18041588 (1,4-alpha-glucan-branching enzyme)
- LOC18055214 (1,4-alpha-glucan-branching enzyme 3, chloroplastic/amyloplastic)
